Organism: Galdieria sulphuraria
Source: MapMan bin assignment (Mercator4 X4, Ensembl Plants 39)

Genes assigned to this bin (2):
- Gasu_54210 (fructose-1,6-bisphosphatase I)
- Gasu_54930 (fructose-1,6-bisphosphatase I)

MapMan bin: Photosynthesis > calvin cycle > fructose-1,6-bisphosphatase
Identifier: 1.2.6
Parent bin: Photosynthesis > calvin cycle
